Quorum sensing - Prevotella veroralis
KEGG pathway pvf02024
Organism: Prevotella veroralis (Prokaryotes > Bacteria > Bacteroidota > Prevotella)
Projected from a reference pathway through KEGG orthologs, so not all of it need apply to this organism.
Class: Cellular Processes > Cellular community - prokaryotes

Quorum sensing (QS) is a regulatory system that allows bacteria to share information about cell density and adjust gene expression accordingly. All QS bacteria produce and release chemical signal molecules called autoinducers (AIs) that increase in concentration as a function of cell density. The most commonly studied AIs belong to one of the following three categories: acylated homoserine lactones, also referred to as AI-1, used by Gram-negative bacteria; peptide signals, used by Gram-positive bacteria; and AI-2, used by both Gram-negative and Gram-positive bacteria. QS can be divided into at least 4 steps: production of AIs by the bacterial cell; release of AIs, either actively or passively, into the surrounding environment; recognition of AIs by specific receptors; and leading to changes in gene regulation once they exceed a threshold concentration. The processes controlled by QS include virulence, competence, conjugation, antibiotic production, motility, sporulation, and biofilm formation.

## Interactions and regulation (reference wiring, genes placed by orthology)
J5A55_05965 [luxS] is linked to R-THMF (relation type not given).

## Genes
J5A55_05965: S-ribosylhomocysteine lyase [K07173; EC 4.4.1.21]
J5A55_04385: aminodeoxychorismate/anthranilate synthase component II [K01658; EC 4.1.3.27]
J5A55_00575: long-chain fatty acid--CoA ligase [K01897; EC 6.2.1.3]
J5A55_03975: AMP-binding protein [K01897; EC 6.2.1.3]
J5A55_08310: beta-mannosidase [K01218; EC 3.2.1.78]
J5A55_08610: beta-mannosidase [K01218; EC 3.2.1.78]
ribD (J5A55_00810): bifunctional diaminohydroxyphosphoribosylaminopyrimidine deaminase/5-amino-6-(5-phosphoribosylamino)uracil reductase RibD [K11752; EC 3.5.4.26, 1.1.1.193]
J5A55_06040: efflux transporter outer membrane subunit [K18139]
yidC (J5A55_09040): membrane protein insertase YidC [K03217]
secDF (J5A55_00705): protein translocase subunit SecDF [K12257]
secE (J5A55_06940): preprotein translocase subunit SecE [K03073]
secG (J5A55_02320): preprotein translocase subunit SecG [K03075]
secY (J5A55_06760): preprotein translocase subunit SecY [K03076]
yajC (J5A55_01905): preprotein translocase subunit YajC [K03210]
secA (J5A55_04155): preprotein translocase subunit SecA [K03070; EC 7.4.2.8]
ftsY (J5A55_03640): signal recognition particle-docking protein FtsY [K03110]
ffh (J5A55_02525): signal recognition particle protein [K03106; EC 3.6.5.4]

## Compounds on the reference map, across all species
Oxygen; Orthophosphate; Sulfate; Succinate semialdehyde; 4-Aminobutanoate; L-Noradrenaline; L-Adrenaline; L-Fucose; N-Butyryl-L-homoserine lactone; N-(3-Oxooctanoyl)homoserine lactone; N-Heptanoylhomoserine lactone; N-(3-Hydroxy-7-cis-tetradecenoyl)homoserine lactone; 2-Heptyl-3-hydroxy-quinolone; AI-2; 3',5'-Cyclic diGMP; CAI-1; N-Acyl-L-homoserine lactone; cis-11-Methyl-2-dodecenoic acid; 2-Heptyl-4(1H)-quinolone; N-(4-Coumaroyl)-L-homoserine lactone; (4S)-4-Hydroxy-5-phosphooxypentane-2,3-dione; N-(3-Hydroxybutanoyl)-L-homoserine lactone; N-Hexanoyl-L-homoserine lactone; N-(3-Oxohexanoyl)-L-homoserine lactone; N-Octanoyl-L-homoserine lactone; N-3-Hydroxyoctanoyl-L-homoserine lactone; N-3-Oxo-dodecanoyl-L-homoserine lactone; cis-2-Dodecenoic acid; AIP-1; CSP; CSP; Blp; SHP2; SHP3; cCF10; iCF10; cAD1; iAD1; ComX pheromone; PhrA pentapeptide; PhrC pentapeptide; PhrE pentapeptide; PhrF pentapeptide; PhrG pentapeptide; PhrH pentapeptide; PhrK pentapeptide; NprX peptide; PapR peptide; AIP-2; AIP-3; AIP-4; AgrD peptide; AgrD1 peptide; GBAP; R-THMF

## Related pathways
Flagellar assembly
